Organism: Utricularia gibba
Source: MapMan bin assignment (PLAZA 5.0)

Carotenoid cleavage dioxygenase (1):
unitig_26.g8876

Carotenoid cleavage dioxygenase (1):
unitig_46.g18188

Monooxygenase (1):
unitig_748.g7528

MapMan bin: Phytohormone action > strigolactone > biosynthesis
Identifier: 11.9.1
Parent bin: Phytohormone action > strigolactone
Child terms with annotated genes: Phytohormone action > strigolactone > biosynthesis > carotenoid cleavage dioxygenase (CCD7) (1); Phytohormone action > strigolactone > biosynthesis > carotenoid cleavage dioxygenase (CCD8) (1); Phytohormone action > strigolactone > biosynthesis > monooxygenase (MAX1) (1)
